Menaquinone biosynthesis in Acinetobacter haemolyticus CIP 64.3 = MTCC 9819

Class: Quinol/quinone metabolism. Proteins placed by automatic annotation (unreviewed entries).

Sub-pathway: menaquinol from 1,4-dihydroxy-2-naphthoate
Step 2 of 2: demethylmenaquinone methyltransferase (EC 2.1.1.163); 2-methoxy-6-polyprenyl-1,4-benzoquinol methylase (EC 2.1.1.201). Genes: ubiE (F927_02806, N9F0D1)
  a 2-demethylmenaquinol + S-adenosyl-L-methionine = a menaquinol + S-adenosyl-L-homocysteine + H(+) [RHEA:42640]
  a 2-methoxy-6-(all-trans-polyprenyl)benzene-1,4-diol + S-adenosyl-L-methionine = a 5-methoxy-2-methyl-3-(all-trans-polyprenyl)benzene-1,4-diol + S-adenosyl-L-homocysteine + H(+) [RHEA:28286]
